Prephenate biosynthesis in Mycobacterium scrofulaceum

Class: Metabolic intermediate biosynthesis. Proteins placed by automatic annotation (unreviewed entries).

Sub-pathway: prephenate from chorismate
Step 1 of 1: chorismate mutase (EC 5.4.99.5). Genes: BST44_18445 (A0A1X0KBY6)
  chorismate = prephenate [RHEA:13897]
